# Carbohydrate metabolism > nucleotide sugar biosynthesis > GDP-L-fucose biosynthesis > de novo biosynthesis

Organism: Lotus japonicus
Source: MapMan bin assignment (MapMan store resource 543)

Carbohydrate metabolism > nucleotide sugar biosynthesis > GDP-L-fucose biosynthesis > de novo biosynthesis > GDP-D-mannose 4,6-dehydratase (MUR1) (1):
lotjagi2g1v0382700

Carbohydrate metabolism > nucleotide sugar biosynthesis > GDP-L-fucose biosynthesis > de novo biosynthesis > GDP-L-fucose synthase (2):
lotjagi6g1v0051000 lotjagi1g1v0449500

Identifier: 3.13.2.1
Parent bin: Carbohydrate metabolism > nucleotide sugar biosynthesis > GDP-L-fucose biosynthesis
Child terms with annotated genes: Carbohydrate metabolism > nucleotide sugar biosynthesis > GDP-L-fucose biosynthesis > de novo biosynthesis > GDP-D-mannose 4,6-dehydratase (MUR1) (1); Carbohydrate metabolism > nucleotide sugar biosynthesis > GDP-L-fucose biosynthesis > de novo biosynthesis > GDP-L-fucose synthase (2)
